# beta-Alanine metabolism - Etheostoma spectabile (orangethroat darter)
KEGG pathway esp00410
Organism: Etheostoma spectabile (orangethroat darter) (Eukaryotes > Animals > Fishes > other Teleostei)
The steps and any description are KEGG's general ones. This genome's genes are matched to them by orthology.
Class: Metabolism > Metabolism of other amino acids

## Pyrimidine degradation, uracil => beta-alanine, thymine => 3-aminoisobutanoate (module M00046, complete in this genome)
Step 1: Uracil <=> 5,6-Dihydrouracil. 5,6-Dihydrouracil + NADP+ <=> Uracil + NADPH + H+ (R00978, EC 1.3.1.2). Catalysed by dihydropyrimidine dehydrogenase (NADP+): dpydb (116699029).
Step 2: 5,6-Dihydrouracil <=> 3-Ureidopropionate. 5,6-Dihydrouracil + H2O <=> 3-Ureidopropionate (R02269, EC 3.5.2.2). Catalysed by dihydropyrimidinase: dpys (116690694).
Step 3: 3-Ureidopropionate <=> beta-Alanine. 3-Ureidopropionate + H2O <=> beta-Alanine + CO2 + Ammonia (R00905, EC 3.5.1.6). Catalysed by beta-ureidopropionase: upb1 (116689092).
Step 4: New starting compound: Thymine => (R)-5,6-Dihydrothymine. (R)-5,6-Dihydrothymine + NADP+ <=> Thymine + NADPH + H+ (R01415, EC 1.3.1.2). Catalysed by dihydropyrimidine dehydrogenase (NADP+): dpydb.
Step 5: (R)-5,6-Dihydrothymine => (R)-3-Ureidoisobutyrate. (R)-5,6-Dihydrothymine + H2O <=> (R)-3-Ureidoisobutyrate (R03055, EC 3.5.2.2). Catalysed by dihydropyrimidinase: dpys.
Step 6: (R)-3-Ureidoisobutyrate => (R)-3-Amino-2-methylpropanoate. (R)-3-Ureidoisobutyrate + H2O <=> (R)-3-Amino-2-methylpropanoate + CO2 + Ammonia (R04666, EC 3.5.1.6). Catalysed by beta-ureidopropionase: upb1.

## Malonate semialdehyde pathway, propanoyl-CoA => acetyl-CoA (module M00013, partly present)
Step 1: Propanoyl-CoA <=> Propenoyl-CoA. Electron-transferring flavoprotein + Propanoyl-CoA <=> Reduced electron-transferring flavoprotein + Propenoyl-CoA (R04432, EC 1.3.8.1). Catalysed by butyryl-CoA dehydrogenase: acads (116679458). Alternatively: Propanoyl-CoA + Oxygen <=> Propenoyl-CoA + Hydrogen peroxide (R12356, EC 1.3.3.6). Catalysed by acyl-CoA oxidase: acox1 (116700041), 116707175, 116707222.
Step 2: Propenoyl-CoA <=> 3-Hydroxypropionyl-CoA. 3-Hydroxypropionyl-CoA <=> Propenoyl-CoA + H2O (R03045, EC 4.2.1.17). Catalysed by enoyl-CoA hydratase: echs1 (116704973); enoyl-CoA hydratase / 3-hydroxyacyl-CoA dehydrogenase / 3,2-trans-enoyl-CoA isomerase: ehhadh (116698260); enoyl-CoA hydratase / long-chain 3-hydroxyacyl-CoA dehydrogenase: hadhab (116670345).
Step 3: 3-Hydroxypropionyl-CoA <=> 3-Hydroxypropanoate. 3-Hydroxypropanoate + CoA <=> 3-Hydroxypropionyl-CoA + H2O (R03158, EC 3.1.2.4). Catalysed by 3-hydroxyisobutyryl-CoA hydrolase: hibch (116697976).
Step 4: 3-Hydroxypropanoate <=> 3-Oxopropanoate. Reaction R01608. No gene is listed for this step.
Step 5: 3-Oxopropanoate => Acetyl-CoA. 3-Oxopropanoate + CoA + NAD+ <=> Acetyl-CoA + CO2 + NADH + H+ (R00705, EC 1.2.1.18, 1.2.1.27). Catalysed by malonate-semialdehyde dehydrogenase (acetylating) / methylmalonate-semialdehyde dehydrogenase: aldh6a1 (116669689), 116706767. Alternatively: 3-Oxopropanoate + CoA + NADP+ <=> Acetyl-CoA + CO2 + NADPH + H+ (R00706, EC 1.2.1.18). Catalysed by malonate-semialdehyde dehydrogenase (acetylating) / methylmalonate-semialdehyde dehydrogenase: aldh6a1, 116706767.

## Further reactions
- beta-Alanine <=> 3-Oxopropanoate. beta-Alanine + 2-Oxoglutarate <=> 3-Oxopropanoate + L-Glutamate (R00908, EC 2.6.1.19). Catalysed by 4-aminobutyrate aminotransferase / (S)-3-amino-2-methylpropionate transaminase: abat (116703565).
- Carnosine => beta-Alanine + L-Histidine. Carnosine + H2O <=> beta-Alanine + L-Histidine (R01166, EC 3.4.13.18). Catalysed by cytosolic nonspecific dipeptidase: cndp2 (116701665).
- L-Aspartate => beta-Alanine. L-Aspartate <=> beta-Alanine + CO2 (R00489, EC 4.1.1.11, 4.1.1.15). Catalysed by glutamate decarboxylase: gad2 (116671891), gad1 (116697616), 116698757, gad3 (116699645); sulfinoalanine decarboxylase / aspartate 1-decarboxylase: csad (116692282).
- Malonyl-CoA => Acetyl-CoA. Malonyl-CoA <=> Acetyl-CoA + CO2 (R00233, EC 4.1.1.9). Catalysed by malonyl-CoA decarboxylase: mlycd (116693751).
- Spermine => Spermidine + 3-Aminopropanal. Spermine + Oxygen + H2O <=> Spermidine + 3-Aminopropanal + Hydrogen peroxide (R09076, EC 1.5.3.16). Catalysed by spermine oxidase: smox (116697873).
- 3-Aminopropanal => beta-Alanine. 3-Aminopropanal + NAD+ + H2O <=> beta-Alanine + NADH + H+ (R00904, EC 1.2.1.3, 1.2.1.5). Catalysed by aldehyde dehydrogenase (NAD+): 116671899, 116685511, 116690601, aldh3a2b (116700185), aldh16a1 (116702580); aldehyde dehydrogenase (NAD(P)+): aldh3b4 (116689281), aldh3b1 (116703409); aldehyde dehydrogenase family 9 member A1: 116696438, aldh9a1b (116699766); aldehyde dehydrogenase family 7 member A1: aldh7a1 (116696284).
- 4-Aminobutyraldehyde => 4-Aminobutanoate. 4-Aminobutyraldehyde + NAD+ + H2O <=> 4-Aminobutanoate + NADH + H+ (R02549, EC 1.2.1.3). Catalysed by aldehyde dehydrogenase (NAD+): 116671899, 116685511, 116690601, aldh3a2b, aldh16a1; aldehyde dehydrogenase family 9 member A1: 116696438, aldh9a1b; aldehyde dehydrogenase family 7 member A1: aldh7a1.
- 1,3-Diaminopropane => 3-Aminopropanal. 1,3-Diaminopropane + Oxygen + H2O <=> 3-Aminopropanal + Ammonia + Hydrogen peroxide (R03139, EC 1.4.3.21). Catalysed by primary-amine oxidase: 116675329, 116703269.

## Modules complete in this genome
- Pyrimidine degradation, uracil => beta-alanine, thymine => 3-aminoisobutanoate (M00046)
